GDP-L-fucose biosynthesis via de novo pathway in Hymenobacter lapidarius

Class: Nucleotide-sugar biosynthesis. Proteins placed by automatic annotation (unreviewed entries).

Sub-pathway: GDP-L-fucose from GDP-alpha-D-mannose
Step 2 of 2: GDP-L-fucose synthase (EC 1.1.1.271). Genes: fcl (BEN47_19025, A0A1G1SSR8)
  GDP-beta-L-fucose + NADP(+) = GDP-4-dehydro-alpha-D-rhamnose + NADPH + H(+) [RHEA:18885]
